Complex: Predicted complex PCDHGA3-PCDHGA4-PCDHGA5-PCDHGA8 and others
Organism: Homo sapiens
Complex Portal accession: CPX-17999

Components:
- PCDHGA9 (Protocadherin gamma-A9, UniProt Q9Y5G4)
- PCDHGA8 (Protocadherin gamma-A8, UniProt Q9Y5G5)
- PCDHGA5 (Protocadherin gamma-A5, UniProt Q9Y5G8)
- PCDHGA4 (Protocadherin gamma-A4, UniProt Q9Y5G9)
- PCDHGA3 (Protocadherin gamma-A3, UniProt Q9Y5H0)

hu.MAP: huMAP3_08577.1
Evidence: machine learning method evidence used in automatic assertion (ECO:0008004)